Organism: Bos taurus

Inferred computationally, by protein orthology, from the curated human pathway; names of forms and residue numbers follow that pathway's proteins.

Steps, following the curated links (steps without a link are placed after those that make their inputs):

Step 1. FVIII is secreted
Inputs: F8 [endoplasmic reticulum lumen]
Outputs: factor VIII [extracellular region]
Where:
  factor VIII = complex of F8(1668-2351), F8(20-1332)
PMID: 8051097, 24705491, 20817851, 7727775, 20351306, 31399527, 19336741, 15886209, 28270892, 16326897, 26473492, 12871539, 26065652, 7730335, 9305856, 17621, 6438527, 6438528, 3129422, 24118899, 9607108, 23709226, 16569771, 9834200, 10684647, 8338874, 9657426, 9684335, 9525969, 6438526, 3932885, 1427887
Followed by: step 2
Leads on, in another pathway, to: FVIII is cleaved to generate FVIIIa (TF:FVIIa:FXa catalyst)

Step 2. factor VIII + von Willebrand factor multimer -> factor VIII:von Willibrand factor multimer
Inputs: VWF multimer + factor VIII
Outputs: factor VIII:von Willebrand factor multimer
Compartment: extracellular region
Where:
  VWF multimer = complex of 50 VWF(764-2813)
  factor VIII:von Willebrand factor multimer = complex of factor VIII, 50 VWF(764-2813)
PMID: 12010799, 9218428, 3524673, 7512568, 26065653, 2120219, 10607698, 21909383, 3129993, 26065652, 9271507, 1939217, 6438527, 3134349, 3129422, 7682339, 31349985, 3113951, 1898735, 2505252, 2494987, 7756647, 1917924, 3082357, 2110896, 2895765
Followed by: step 12

Step 3. factor XI + platelet glycoprotein (GP) Ib:IX:V complex -> factor XI:platelet glycoprotein (GP) Ib:IX:V complex
Inputs: GPIb-IX-V [plasma membrane] + factor XI [extracellular region]
Outputs: factor XI:GPIb-IX-V complex [plasma membrane]
Where:
  GPIb-IX-V = complex of 2 GP9, 2 GPIb, GP5
  GPIb = complex of 2 GP1BB, Ghost homologue of GP1BA
  factor XI = complex of 2 F11(19-625)
  factor XI:GPIb-IX-V complex = complex of GPIb-IX-V, factor XI
PMID: 20110423, 12167623, 36940715, 29223926, 29619369, 15375170, 18441012, 3017409, 24118982, 39158072, 11307829, 12944405, 33471623, 21976677, 28148841, 19661487, 15317813
Followed by: step 11
Leads on, in another pathway, to: factor XI:platelet glycoprotein (GP) Ib:IX:V complex -> factor XIa:platelet glycoprotein (GP) Ib:IX:V complex (XIIa catalyst)

Step 4. FIX is secreted
Inputs: F9(29-461) [endoplasmic reticulum lumen]
Outputs: 12xCbxE-3D-F9(47-461) [extracellular region]
Where:
  12xCbxE-3D-F9(47-461): with L-gamma-carboxyglutamic acid at 86, L-gamma-carboxyglutamic acid at 82, L-gamma-carboxyglutamic acid at 79, L-gamma-carboxyglutamic acid at 76, L-gamma-carboxyglutamic acid at 73, L-gamma-carboxyglutamic acid at 72, L-gamma-carboxyglutamic acid at 67, L-gamma-carboxyglutamic acid at 66, L-gamma-carboxyglutamic acid at 63, L-gamma-carboxyglutamic acid at 61, L-gamma-carboxyglutamic acid at 54, L-gamma-carboxyglutamic acid at 53, (2S,3R)-3-hydroxyaspartic acid at 110
PMID: 8855310, 3684602, 7547952, 31624106, 2994716, 12070021, 15219198, 1278421, 8473289, 12617985, 24112220, 1188846, 6329734, 33780107, 8679578, 38072379, 7667813, 3733688, 9748333, 39285704, 9201971, 659613, 9007991, 836809, 3262057, 8148489, 1400370, 37164314, 33758337, 18449413, 20004170
Followed by: step 5
Leads on, in another pathway, to: activation of factor IX (kallikrein catalyst); TF:FVIIa converts FX to FXa

Step 5. activation of factor IX (factor XIa catalyst)
Inputs: 12xCbxE-3D-F9(47-461)
Outputs: factor IXa + F9(192-226)
Compartment: extracellular region
Catalysed by: factor XIa:GPIb:GPIX:GPV complex [plasma membrane], serine-type endopeptidase activity (EC 3.4.21.-)
Activators (+): Ca2+
Where:
  factor IXa = complex of 12xCbxE-3D-HC-C178-F9(47-191), HC-C335-F9(227-461)
  12xCbxE-3D-HC-C178-F9(47-191): with L-gamma-carboxyglutamic acid at 86, L-gamma-carboxyglutamic acid at 82, L-gamma-carboxyglutamic acid at 79, L-gamma-carboxyglutamic acid at 76, L-gamma-carboxyglutamic acid at 73, L-gamma-carboxyglutamic acid at 72, L-gamma-carboxyglutamic acid at 67, L-gamma-carboxyglutamic acid at 66, L-gamma-carboxyglutamic acid at 63, L-gamma-carboxyglutamic acid at 61, L-gamma-carboxyglutamic acid at 54, L-gamma-carboxyglutamic acid at 53, (2S,3R)-3-hydroxyaspartic acid at 110, L-cystine (cross-link) at 178
  HC-C335-F9(227-461): with L-cystine (cross-link) at 335
  factor XIa:GPIb:GPIX:GPV complex = complex of GPIb-IX-V, factor XIa
  factor XIa = complex of 2 F11(388-625), 2 F11(19-387)
PMID: 11342438, 22961984, 29223926, 681330, 23617568, 31519061, 9100000, 659613, 20004170, 18192270, 24759143, 30725510
Follows, from another pathway: factor XI:platelet glycoprotein (GP) Ib:IX:V complex -> factor XIa:platelet glycoprotein (GP) Ib:IX:V complex (XIIa catalyst)
Followed by: step 6

Step 6. factor VIIIa + factor IXa -> factor VIIIa:factor IXa
Inputs: factor VIIIa + factor IXa
Outputs: factor VIIIa:factor IXa
Compartment: plasma membrane
Activators (+): Ca2+ [extracellular region]
Where:
  factor VIIIa = complex of F8(392-759), F8(1709-2351), F8(20-391)
  factor VIIIa:factor IXa = complex of factor VIIIa, factor IXa
PMID: 10858287, 15109268, 8567641, 12782629, 18400180, 29866493, 8626656, 33687765, 35722946, 8051150, 33252728, 14684146, 11278963, 20004170, 38996207, 12444082, 7592960, 1512240, 16513527
Follows, from another pathway: TF:FVIIa:FIXa ->TF:FVIIa + FIXa
Followed by: step 7

Step 7. activation of factor X by VIIIa:IXa
Inputs: factor X + 20 Ca2+
Outputs: F10(183-234) + factor Xa
Compartment: extracellular region
Catalysed by: factor VIIIa:factor IXa [plasma membrane], serine-type endopeptidase activity (EC 3.4.21.-)
Inhibitors (-): FVIIIa:FIXa:PROS1 [plasma membrane]
Where:
  factor X = complex of 11xCbxE-3D-F10(41-179), F10(183-488)
  11xCbxE-3D-F10(41-179): with L-gamma-carboxyglutamic acid at 79, L-gamma-carboxyglutamic acid at 72, L-gamma-carboxyglutamic acid at 69, L-gamma-carboxyglutamic acid at 66, L-gamma-carboxyglutamic acid at 65, L-gamma-carboxyglutamic acid at 60, L-gamma-carboxyglutamic acid at 59, L-gamma-carboxyglutamic acid at 56, L-gamma-carboxyglutamic acid at 54, L-gamma-carboxyglutamic acid at 47, L-gamma-carboxyglutamic acid at 46, (2S,3R)-3-hydroxyaspartic acid at 103
  factor Xa = complex of 11xCbxE-3D-F10(41-179), F10(235-488), 20 Ca2+
  FVIIIa:FIXa:PROS1 = complex of 11xCbxE-PROS1, factor VIIIa:factor IXa
  11xCbxE-PROS1: with L-gamma-carboxyglutamic acid at 77, L-gamma-carboxyglutamic acid at 73, L-gamma-carboxyglutamic acid at 70, L-gamma-carboxyglutamic acid at 67, L-gamma-carboxyglutamic acid at 66, L-gamma-carboxyglutamic acid at 61, L-gamma-carboxyglutamic acid at 60, L-gamma-carboxyglutamic acid at 57, L-gamma-carboxyglutamic acid at 55, L-gamma-carboxyglutamic acid at 48, L-gamma-carboxyglutamic acid at 47
PMID: 15104540, 35255502, 15913649, 14629468, 31077577, 12220193, 38996207, 33687765, 30725510, 2110473
Followed by: step 8

Step 8. factor Va + factor Xa -> Va:Xa complex (prothrombinase)
Inputs: factor Va [extracellular region] + factor Xa [extracellular region]
Outputs: FVa:FXa [plasma membrane]
Where:
  factor Va = complex of F5(29-737), F5(1574-2224), Ca2+
  FVa:FXa = complex of factor Va, factor Xa
PMID: 35427420, 35440201, 14982929, 34894064, 19378973, 18502757, 23817575, 31102425, 38766652, 30919939, 39142600, 14579355, 12163491, 18587009, 12384508, 14750502, 19765210, 12570161, 21555742, 24014022, 12070020, 36349261, 33684942, 28782177, 2322551, 33252728, 3052293, 15670043, 18457426, 22707727, 22652793, 14697207, 1525472, 17553804, 12379114
Follows, from another pathway: TF:FVIIa:FXa ->TF:FVIIa + FXa; FVa intermediate -> FVa
Followed by: step 9

Step 9. FII -> FIIa + FII activation peptide (FVa:FXa catalyst)
Inputs: 10xCbxE-F2(44-622)
Outputs: 10xCbxE-F2(44-327) + activated thrombin (factor IIa)
Compartment: extracellular region
Catalysed by: FVa:FXa [plasma membrane], serine-type endopeptidase activity (EC 3.4.21.-)
Inhibitors (-): Va:Xa:Factor Xa inhibitors [plasma membrane]
Where:
  10xCbxE-F2(44-622): with L-gamma-carboxyglutamic acid at 75, L-gamma-carboxyglutamic acid at 72, L-gamma-carboxyglutamic acid at 69, L-gamma-carboxyglutamic acid at 68, L-gamma-carboxyglutamic acid at 63, L-gamma-carboxyglutamic acid at 62, L-gamma-carboxyglutamic acid at 59, L-gamma-carboxyglutamic acid at 57, L-gamma-carboxyglutamic acid at 50, L-gamma-carboxyglutamic acid at 49
  10xCbxE-F2(44-327): with L-gamma-carboxyglutamic acid at 75, L-gamma-carboxyglutamic acid at 72, L-gamma-carboxyglutamic acid at 69, L-gamma-carboxyglutamic acid at 68, L-gamma-carboxyglutamic acid at 63, L-gamma-carboxyglutamic acid at 62, L-gamma-carboxyglutamic acid at 59, L-gamma-carboxyglutamic acid at 57, L-gamma-carboxyglutamic acid at 50, L-gamma-carboxyglutamic acid at 49
  activated thrombin (factor IIa) = complex of F2(315-363), F2(364-622), 6 Ca2+
  Va:Xa:Factor Xa inhibitors = complex of FVa:FXa, Factor Xa inhibitors
  Factor Xa inhibitors = any of apixaban, betrixaban, edoxaban, Xarelto, eribaxaban
  apixaban = apixaban [Guide to Pharmacology:6390]
  betrixaban = betrixaban [Guide to Pharmacology:9602]
  edoxaban = edoxaban [Guide to Pharmacology:7575]
  Xarelto = rivaroxaban [Guide to Pharmacology:6388]
  eribaxaban = eribaxaban [Guide to Pharmacology:7408]
PMID: 35427420, 14982929, 23809130, 12524220, 16161994, 21830957, 21434944, 19378973, 25352938, 19170587, 23683607, 36349261, 38963494, 31102425, 26780737, 24554904, 24455237, 3052293, 24385535, 25855704, 19297154
Followed by: step 12, step 10, step 11
Leads on, in another pathway, to: factor XIII -> factor XIII cleaved tetramer + 2 factor XIII A activation peptides; activated thrombin (factor IIa) + SERPINC1:HS -> thrombin:SERPINC1:HS; activated thrombin (factor IIa) + thrombomodulin -> activated thrombin:thrombomodulin

Step 10. factor V -> factor Va + factor V activation peptide (thrombin catalyst)
Inputs: F5(29-2224)
Outputs: factor Va + F5(738-1573)
Compartment: extracellular region
Catalysed by: activated thrombin (factor IIa), serine-type endopeptidase activity (EC 3.4.21.-)
Inhibitors (-): Extracellular thrombin inactivating complexes | SERPINE2:GAG:activated thrombin (factor IIa) [plasma membrane]
Where:
  Extracellular thrombin inactivating complexes = any of activated thrombin (factor IIa):SERPIND1, thrombin:cleaved SERPINC1, SERPINA5:Activated protein C
  activated thrombin (factor IIa):SERPIND1 = complex of SERPIND1, activated thrombin (factor IIa)
  thrombin:cleaved SERPINC1 = complex of activated thrombin (factor IIa), cleaved SERPINC1
  cleaved SERPINC1 = complex of SERPINC1(33-425) homologue A0A3Q1NJR8, SERPINC1(426-464) homologue A0A3Q1NJR8
  SERPINA5:Activated protein C = complex of SERPINA5, Activated protein C
  Activated protein C = complex of PROC(212-461), 8xCbxE-3D-PROC(43-197), Ca2+
  8xCbxE-3D-PROC(43-197): with L-gamma-carboxyglutamic acid at 71, L-gamma-carboxyglutamic acid at 68, L-gamma-carboxyglutamic acid at 67, L-gamma-carboxyglutamic acid at 62, L-gamma-carboxyglutamic acid at 61, L-gamma-carboxyglutamic acid at 58, L-gamma-carboxyglutamic acid at 56, L-gamma-carboxyglutamic acid at 49, (2S,3R)-3-hydroxyaspartic acid at 113
  SERPINE2:GAG:activated thrombin (factor IIa) = complex of activated thrombin (factor IIa), SERPINE2:GAG
  SERPINE2:GAG = complex of 2 SERPINE2, GAG
  GAG = glycosaminoglycan
PMID: 14982929, 19765210, 38007061, 27405668, 24014022, 12070020, 33684942, 36746318, 2322551, 33252728, 36862974, 3052293, 28671348, 22707727, 12163491
Follows, from another pathway: Exocytosis of platelet alpha granule contents; prothrombin -> activated thrombin (factor IIa) + thrombin activation peptide (Xa catalyst)
Followed by: step 8

Step 11. factor XI:platelet glycoprotein (GP) Ib:IX:V complex -> factor XIa:platelet glycoprotein (GP) Ib:IX:V complex (thrombin catalyst)
Inputs: factor XI:GPIb-IX-V complex
Outputs: factor XIa:GPIb:GPIX:GPV complex
Compartment: plasma membrane
Catalysed by: activated thrombin (factor IIa) [extracellular region], serine-type endopeptidase activity (EC 3.4.21.-)
Inhibitors (-): Extracellular thrombin inactivating complexes [extracellular region] | SERPINE2:GAG:activated thrombin (factor IIa) | Factor IIa inhibitors:IIa [extracellular region]
Where:
  Factor IIa inhibitors:IIa = any of Factor IIa inhibitors (compounds):IIa, Factor IIa inhibitors (peptide):IIa
  Factor IIa inhibitors (compounds):IIa = complex of activated thrombin (factor IIa), Factor IIa inhibitors (compounds)
  Factor IIa inhibitors (compounds) = any of argatroban, dabigatran, melagatran, DUP-714
  argatroban = argatroban [Guide to Pharmacology:6385]
  dabigatran = dabigatran [Guide to Pharmacology:6380]
  melagatran = melagatran [Guide to Pharmacology:6382]
  DUP-714 = Dup-714 [Guide to Pharmacology:8760]
  Factor IIa inhibitors (peptide):IIa = complex of Factor IIa inhibitors (peptide), activated thrombin (factor IIa)
  Factor IIa inhibitors (peptide) = any of bivalirudin (6470), desirudin (6458), lepirudin (6469)
PMID: 20110423, 35352494, 36940715, 29223926, 15375170, 21527525, 8338946, 2019570, 18441012, 9888880, 24118982, 34923393, 7579397, 33471623, 21976677, 38242207, 12231555, 28148841, 19661487, 19351955, 15317813
Followed by: step 5
Leads on, in another pathway, to: factor XIa binds PN2; factor XIa binds PAI-1; activation of factor IX (kallikrein catalyst); factor XIa binds C1 Inh

Step 12. factor VIII:von Willibrand factor multimer -> factor VIIIa + factor VIIIa B A3 acidic polypeptide + von Willibrand factor multimer
Inputs: factor VIII:von Willebrand factor multimer
Outputs: F8(1668-1708) + VWF multimer + factor VIIIa + F8(760-1332)
Compartment: extracellular region
Catalysed by: activated thrombin (factor IIa), serine-type endopeptidase activity (EC 3.4.21.-)
Inhibitors (-): Extracellular thrombin inactivating complexes | SERPINE2:GAG:activated thrombin (factor IIa) [plasma membrane] | Factor IIa inhibitors:IIa
PMID: 8626729, 3134349, 2502206, 19765210, 18400180, 31349985, 7721754, 3128786, 11278520, 9834200, 2505252, 35722946, 33252728, 17965321, 14684146, 3082357, 6782101, 16513527
Followed by: step 6
Leads on, in another pathway, to: Factor VIIIa dissociates

Step 13. factor VIIIa associates with cell membrane
Inputs: factor VIIIa [extracellular region]
Outputs: factor VIIIa [plasma membrane]
PMID: 1639816, 21210768, 2104832, 6334517, 18400180, 36387287, 10777612, 17916745, 26346528, 20089867, 10583219, 35722946, 9774404, 11698391, 7654192, 17965321, 14684146, 19687511, 15104540, 26162408, 23435097, 21156843

Step 14. factor IXa associates with cell membrane
Inputs: factor IXa [extracellular region]
Outputs: factor IXa [plasma membrane]
PMID: 33252728, 14684146, 6334517, 6334516, 3017409, 14722079, 10777612, 8663165, 38996207, 7929250, 35722946

Step 15. TMEM16F exposes PS, PE on platelets
Inputs: APLs [cytoplasmic side of plasma membrane]
Outputs: APLs [external side of plasma membrane]
Catalysed by: ANO6:ANO6:Ca2+ [plasma membrane], phospholipid scramblase activity
Where:
  APLs = any of PE, PS
  PE = phosphatidylethanolamine zwitterion
  PS = 3-sn-phosphatidyl-L-serine
  ANO6:ANO6:Ca2+ = complex of 2 ANO6, 2 Ca2+
PMID: 31015464, 30785399, 35978550, 38492852, 26606969, 26481309, 31291589, 23021219, 23530199, 27810927, 12814644, 30679690, 23748496, 37106071, 21107324, 36098799, 37573365, 30622179, 26417084

Members (20): 6458, 6469, 6470, A0A3Q1NJR8, ANO6, F10, F11, F2, F5, F8, F9, GP1BB, GP5, GP9, PROC, PROS1, SERPINA5, SERPIND1, SERPINE2, VWF

Pathway: Amplification and propagation of coagulation cascade
Reactome R-BTA-9769743

Part of: Coagulation pathway

PMID: 19691581, 30906986, 12814644, 26513704, 29332224, 16673264, 14697207, 30046749, 36098799, 30919939, 32682574, 11434702